Ethanolamine degradation in Pseudomonas fulva 12-X

Class: Amine and polyamine degradation. Proteins placed by automatic annotation (unreviewed entries).

Member: ethanolamine ammonia-lyase (EC 4.3.1.7). Genes: eutC (Psefu_1076, F6ABG6), eutB (Psefu_1077, F6ABX5)
  ethanolamine = acetaldehyde + NH4(+) [RHEA:15313]
